Organism: Mycolicibacterium poriferae. Proteins placed by automatic annotation (unreviewed entries).

Sub-pathway: L-seryl-tRNA(Sec) from L-serine and tRNA(Sec)
Step 1 of 1: serine--tRNA ligase (EC 6.1.1.11). Genes: serS (MPOR_02740, A0A6N4V5G5)
  tRNA(Sec) + L-serine + ATP = L-seryl-tRNA(Sec) + AMP + diphosphate + H(+) [RHEA:42580]
  tRNA(Ser) + L-serine + ATP = L-seryl-tRNA(Ser) + AMP + diphosphate + H(+) [RHEA:12292]

Pathway: selenocysteinyl-tRNA(Sec) biosynthesis (aminoacyl-trna biosynthesis) in Mycolicibacterium poriferae.
